# Bacterial secretion system - Candidatus Amoebophilus asiaticus
KEGG pathway aas03070
Organism: Candidatus Amoebophilus asiaticus (Prokaryotes > Bacteria > Bacteroidota > Amoebophilus)
Projected from a reference pathway through KEGG orthologs, so not all of it need apply to this organism.
Class: Environmental Information Processing > Membrane transport

Gram-negative bacteria secrete a wide range of proteins whose functions include biogenesis of organelles, such as pilli and flagella, nutrient acquisition, virulence, and efflux of drugs and other toxins. Six distinct secretion systems have been shown to mediate protein export through the inner and outer membranes of Gram-negative bacteria. These pathways are highly conserved throughout the Gram-negative bacterial species. In Gram-positive bacteria, secreted proteins are commonly translocated across the single membrane by the Sec pathway or the two-arginine (Tat) pathway.

Genes
  Aasi_0092: protein-export membrane protein SecD [K12257]
  Aasi_1402: hypothetical protein [K03073]
  Aasi_0602: hypothetical protein [K03075]
  Aasi_0177: preprotein translocase, SecY subunit [K03076]
  Aasi_0420: hypothetical protein [K03210]
  Aasi_0237: hypothetical protein [K03217]
  Aasi_0806: hypothetical protein [K03070; EC 7.4.2.8]
  Aasi_0573: hypothetical protein [K03110]
  Aasi_1773: hypothetical protein [K03106; EC 3.6.5.4]
